# Carbohydrate metabolism > sucrose metabolism > translocation

Organism: Vaccinium macrocarpon
Source: MapMan bin assignment (PLAZA 5.0)

Carbohydrate metabolism > sucrose metabolism > translocation > sucrose transporter (1):
- vmacro16340

Identifier: 3.1.3
Parent bin: Carbohydrate metabolism > sucrose metabolism
Child terms with annotated genes: Carbohydrate metabolism > sucrose metabolism > translocation > sucrose transporter (1)
